Pathway: Pentose phosphate pathway - Mustela lutreola (European mink)
KEGG pathway mlk00030
Organism: Mustela lutreola (European mink) (Eukaryotes > Animals > Mammals > Carnivora)
The steps and any description are KEGG's general ones. This genome's genes are matched to them by orthology.
Class: Metabolism > Carbohydrate metabolism

The pentose phosphate pathway is a process of glucose turnover that produces NADPH as reducing equivalents and pentoses as essential parts of nucleotides. There are two different phases in the pathway. One is irreversible oxidative phase in which glucose-6P is converted to ribulose-5P by oxidative decarboxylation, and NADPH is generated. The other is reversible non-oxidative phase in which phosphorylated sugars are interconverted to generate xylulose-5P, ribulose-5P, and ribose-5P. Phosphoribosyl pyrophosphate (PRPP) formed from ribose-5P is an activated compound used in the biosynthesis of histidine and purine/pyrimidine nucleotides. This pathway map also shows the Entner-Doudoroff pathway where 6-P-gluconate is dehydrated and then cleaved into pyruvate and glyceraldehyde-3P.

Pentose phosphate pathway (Pentose phosphate cycle) (module M00004, complete in this genome)
1. beta-D-Glucose 6-phosphate => D-Glucono-1,5-lactone 6-phosphate. beta-D-Glucose 6-phosphate + NADP+ <=> D-Glucono-1,5-lactone 6-phosphate + NADPH + H+ (R02736, EC 1.1.1.363, 1.1.1.49). Catalysed by glucose-6-phosphate 1-dehydrogenase: G6PD (131822181); hexose-6-phosphate dehydrogenase: H6PD (131808943). Alternatively: beta-D-Glucose 6-phosphate + NAD+ <=> D-Glucono-1,5-lactone 6-phosphate + NADH + H+ (R10907, EC 1.1.1.363). Catalysed by glucose-6-phosphate 1-dehydrogenase: G6PD.
2. D-Glucono-1,5-lactone 6-phosphate => 6-Phospho-D-gluconate. D-Glucono-1,5-lactone 6-phosphate + H2O <=> 6-Phospho-D-gluconate (R02035, EC 3.1.1.31). Catalysed by 6-phosphogluconolactonase: PGLS (131823736); hexose-6-phosphate dehydrogenase: H6PD.
3. 6-Phospho-D-gluconate => D-Ribulose 5-phosphate. 6-Phospho-D-gluconate + NADP+ <=> D-Ribulose 5-phosphate + CO2 + NADPH + H+ (R01528, EC 1.1.1.44). Catalysed by 6-phosphogluconate dehydrogenase: PGD (131809065). Alternatively: 6-Phospho-D-gluconate + NAD+ <=> D-Ribulose 5-phosphate + CO2 + NADH + H+ (R10221, EC 1.1.1.343). Catalysed by 6-phosphogluconate dehydrogenase: PGD.
4. D-Ribulose 5-phosphate <=> D-Xylulose 5-phosphate (R01529, EC 5.1.3.1). Catalysed by ribulose-phosphate 3-epimerase: 131819782, RPE (131827504).
5. From the product of step 3: D-Ribulose 5-phosphate <=> D-Ribose 5-phosphate. D-Ribose 5-phosphate <=> D-Ribulose 5-phosphate (R01056, EC 5.3.1.6). Catalysed by ribose 5-phosphate isomerase A: RPIA (131840421).
6. D-Ribose 5-phosphate + D-Xylulose 5-phosphate <=> Sedoheptulose 7-phosphate + D-Glyceraldehyde 3-phosphate. Sedoheptulose 7-phosphate + D-Glyceraldehyde 3-phosphate <=> D-Ribose 5-phosphate + D-Xylulose 5-phosphate (R01641, EC 2.2.1.1). Catalysed by transketolase: TKTL2 (131819843), TKTL1 (131821341), TKT (131824035).
7. Sedoheptulose 7-phosphate + D-Glyceraldehyde 3-phosphate <=> D-Erythrose 4-phosphate + D-Fructose 6-phosphate (R08575, EC 2.2.1.2). Catalysed by transaldolase: TALDO1 (131818130).
8. D-Erythrose 4-phosphate + D-Xylulose 5-phosphate <=> D-Fructose 6-phosphate + D-Glyceraldehyde 3-phosphate. D-Fructose 6-phosphate + D-Glyceraldehyde 3-phosphate <=> D-Erythrose 4-phosphate + D-Xylulose 5-phosphate (R01067, EC 2.2.1.1). Catalysed by transketolase: TKTL2, TKTL1, TKT.
9. D-Fructose 6-phosphate <=> alpha-D-Glucose 6-phosphate. alpha-D-Glucose 6-phosphate <=> D-Fructose 6-phosphate (R13199, EC 5.3.1.9). Catalysed by glucose-6-phosphate isomerase: 131813754, GPI (131817993).
10. alpha-D-Glucose 6-phosphate <=> beta-D-Glucose 6-phosphate (R02739, EC 5.3.1.9). Catalysed by glucose-6-phosphate isomerase: 131813754, GPI.

Further reactions
D-Fructose 6-phosphate => D-Fructose 1,6-bisphosphate. ATP + D-Fructose 6-phosphate <=> ADP + D-Fructose 1,6-bisphosphate (R00756, EC 2.7.1.11). Catalysed by 6-phosphofructokinase 1: PFKP (131838038), PFKM (131838827), PFKL (131825445).
D-Fructose 1,6-bisphosphate <=> D-Glyceraldehyde 3-phosphate. D-Fructose 1,6-bisphosphate <=> Glycerone phosphate + D-Glyceraldehyde 3-phosphate (R01068, EC 4.1.2.13). Catalysed by fructose-bisphosphate aldolase, class I: ALDOA (131820130), ALDOB (131812814), ALDOC (131816247).
D-Ribose 5-phosphate <=> 5-Phospho-alpha-D-ribose 1-diphosphate. ATP + D-Ribose 5-phosphate <=> AMP + 5-Phospho-alpha-D-ribose 1-diphosphate (R01049, EC 2.7.6.1). Catalysed by ribose-phosphate pyrophosphokinase: PRPS2 (131821302), PRPS1 (131821532), PRPS1L1 (131830397).
D-Fructose 1,6-bisphosphate => D-Fructose 6-phosphate. D-Fructose 1,6-bisphosphate + H2O <=> D-Fructose 6-phosphate + Orthophosphate (R00762, EC 3.1.3.11). Catalysed by fructose-1,6-bisphosphatase I: FBP1 (131812501), FBP2 (131812848).
alpha-D-Glucose 6-phosphate <=> beta-D-Fructose 6-phosphate (R02740, EC 5.3.1.9). Catalysed by glucose-6-phosphate isomerase: 131813754, GPI.
D-Gluconic acid => 6-Phospho-D-gluconate. ATP + D-Gluconic acid <=> ADP + 6-Phospho-D-gluconate (R01737, EC 2.7.1.12). Catalysed by gluconokinase: IDNK (131812544).
D-Glycerate => 2-Phospho-D-glycerate. D-Glycerate + ATP <=> 2-Phospho-D-glycerate + ADP (R08572, EC 2.7.1.165). Catalysed by glycerate 2-kinase: GLYCTK (131824001).
D-Glucono-1,5-lactone => D-Gluconic acid. D-Glucono-1,5-lactone + H2O <=> D-Gluconic acid (R01519, EC 3.1.1.17). Catalysed by gluconolactonase: RGN (131821716).
D-Ribose <=> D-Ribose 5-phosphate. ATP + D-Ribose <=> ADP + D-Ribose 5-phosphate (R01051, EC 2.7.1.15). Catalysed by ribokinase: RBKS (131840601).
alpha-D-Ribose 1-phosphate <=> D-Ribose 5-phosphate (R01057, EC 5.4.2.2, 5.4.2.7). Catalysed by phosphoglucomutase: PGM1 (131809072); phosphoglucomutase / phosphopentomutase: PGM2 (131824981).
Sedoheptulose => Sedoheptulose 7-phosphate. ATP + Sedoheptulose <=> ADP + Sedoheptulose 7-phosphate (R01844, EC 2.7.1.14). Catalysed by sedoheptulokinase: SHPK (131815708).
2-Deoxy-D-ribose 1-phosphate <=> 2-Deoxy-D-ribose 5-phosphate (R02749, EC 5.4.2.7). Catalysed by phosphoglucomutase / phosphopentomutase: PGM2.
2-Deoxy-D-ribose 5-phosphate <=> D-Glyceraldehyde 3-phosphate. 2-Deoxy-D-ribose 5-phosphate <=> D-Glyceraldehyde 3-phosphate + Acetaldehyde (R01066, EC 4.1.2.4). Catalysed by deoxyribose-phosphate aldolase: DERA (131838996).
Deoxyribose <=> 2-Deoxy-D-ribose 5-phosphate. 2-Deoxy-D-ribose 5-phosphate + ADP <=> Deoxyribose + ATP (R02750, EC 2.7.1.15). Catalysed by ribokinase: RBKS.

Compounds on the reference map, across all species
Pyruvate; D-Glucose; D-Fructose 6-phosphate; D-Ribose 5-phosphate; D-Glyceraldehyde 3-phosphate; 5-Phospho-alpha-D-ribose 1-diphosphate; D-Ribose; 3-Phospho-D-glycerate; D-Glucono-1,5-lactone; D-Ribulose 5-phosphate; 2-Dehydro-3-deoxy-D-gluconate; beta-D-Glucose; D-Xylulose 5-phosphate; D-Gluconic acid; D-Glycerate; D-Erythrose 4-phosphate; 6-Phospho-D-gluconate; D-Fructose 1,6-bisphosphate; D-Glyceraldehyde; alpha-D-Ribose 1-phosphate; 2-Phospho-D-glycerate; alpha-D-Glucose 6-phosphate; 2-Deoxy-D-ribose 1-phosphate; 2-Deoxy-D-ribose 5-phosphate; D-Ribose 1,5-bisphosphate; beta-D-Glucose 6-phosphate; D-Ribulose 1,5-bisphosphate; 6-Phospho-2-dehydro-D-gluconate; D-Glucono-1,5-lactone 6-phosphate; Deoxyribose; Sedoheptulose; 2-Amino-2-deoxy-D-gluconate; 2-Dehydro-3-deoxy-6-phospho-D-gluconate; Sedoheptulose 7-phosphate; D-arabino-Hex-3-ulose 6-phosphate; 2-Keto-D-gluconic acid; D-Glucosaminate-6-phosphate

Modules complete in this genome
Pentose phosphate pathway (Pentose phosphate cycle) (M00004)
PRPP biosynthesis, ribose-5P => PRPP (M00005)
Pentose phosphate pathway, oxidative phase, glucose-6P => ribulose-5P (M00006)
Pentose phosphate pathway, non-oxidative phase, fructose-6P => ribose-5P (M00007)

Related pathways
Glycolysis / Gluconeogenesis; Pentose and glucuronate interconversions; Galactose metabolism; Purine metabolism; Pyrimidine metabolism; Histidine metabolism; Glyoxylate and dicarboxylate metabolism; Vitamin B6 metabolism
